Pathway: Diabetic cardiomyopathy - Nomascus leucogenys (northern white-cheeked gibbon)
KEGG pathway nle05415
Organism: Nomascus leucogenys (northern white-cheeked gibbon) (Eukaryotes > Animals > Mammals > Primates)
The steps and any description are KEGG's general ones. This genome's genes are matched to them by orthology.
Class: Human Diseases > Cardiovascular disease

Interactions and regulation (reference wiring, genes placed by orthology)
UDP-N-acetyl-alpha-D-glucosamine activates CAMK2D group (CAMK2D, CAMK2B, CAMK2G, CAMK2A), TNNI3 and PLN.
UDP-N-acetyl-alpha-D-glucosamine inhibits SP1.
CAMK2D group activates RYR2.
SP1 indirectly activates ATP2A1/ATP2A3/ATP2A2.
PRKCB indirectly activates NFKB1/RELA.
NFKB1/RELA induces expression of MMP2/MMP9, COL1A2/COL1A1/COL3A1 and TGFB1/TGFB2/TGFB3.
NFKB1/RELA indirectly activates AGT, REN and CMA1.
[Protein]-N(epsilon)-(carboxymethyl)lysine/[Protein]-N(epsilon)-(carboxyethyl)lysine/[Protein]-pyrraline indirectly activates NFKB1/RELA.
[Protein]-N(epsilon)-(carboxymethyl)lysine/[Protein]-N(epsilon)-(carboxyethyl)lysine/[Protein]-pyrraline activates AGER.
AGER indirectly activates MAPK11/MAPK13/MAPK14, the complex of CYBB + 100595279 [CYBA] + NCF1 + NCF2 + RAC1/RAC2 + NCF4, NFKB1/RELA and MAPK9/MAPK10/MAPK8.
REN activates Angiotensin I.
Hydrogen peroxide/Superoxide indirectly activates NFKB1/RELA.
CMA1 activates Angiotensin II.
AGTR1 indirectly activates the complex of CYBB + 100595279 [CYBA] + NCF1 + NCF2 + RAC1/RAC2 + NCF4.
Fatty acid activates PPARA.
PPARA induces expression of CPT1B, PDK2/PDK3/PDK4 and CD36.
INS activates INSR.
INSR activates IRS1 by phosphorylation.
IRS1 has lost its interaction with PIK3CD group (PIK3CD, PIK3CB, PIK3CA, PIK3R3, PIK3R2, PIK3R1).
PIK3CD group has lost its interaction with Phosphatidylinositol-3,4,5-trisphosphate.
Phosphatidylinositol-3,4,5-trisphosphate activates AKT1/AKT2/AKT3.
AKT1/AKT2/AKT3 indirectly activates MTOR.
AKT1/AKT2/AKT3 activates TBC1D4 by phosphorylation.
AKT1/AKT2/AKT3 has lost its interaction with GSK3B.
GSK3B inhibits GYS1/GYS2 by phosphorylation.
GYS1/GYS2 activates Starch.
PTEN inhibits Phosphatidylinositol-3,4,5-trisphosphate by dephosphorylation.
N-Acylsphingosine activates PRKCA/PRKCD, PTPA, PPP1CB/PPP1CA/PPP1CC, CTSD and PRKCZ.
PRKCA/PRKCD inhibits IRS1 by phosphorylation.
PDK2/PDK3/PDK4 inhibits PDHA1/PDHA2/PDHB.
Hydrogen peroxide activates VDAC1 group (VDAC1, VDAC2, VDAC3, SLC25A5, SLC25A31, SLC25A4, PPIF).
Hydrogen peroxide/Superoxide indirectly activates PRKCA/PRKCB/PRKCG.
PRKCA/PRKCB/PRKCG indirectly inhibits NOS3.
NOS3 activates Nitric oxide.
UDP-N-acetyl-alpha-D-glucosamine inhibits NOS3.
PARP1 inhibits GAPDH/115832285 [GAPDH].
TGFB1/TGFB2/TGFB3 activates TGFBR1/TGFBR2.
TGFBR1/TGFBR2 activates SMAD2/SMAD3.
SMAD2/SMAD3 induces expression of TGFB1/TGFB2/TGFB3, COL1A2/COL1A1/COL3A1 and MMP2/MMP9.
100592115 [ACE]/105737894 [ACE] activates Angiotensin II.
Angiotensin II activates AGTR1.
AGTR1 indirectly activates PLCB1 group (PLCB1, PLCB4, PLCB3, PLCB2).
D-Glucose indirectly activates PRKCB.
PRKCB indirectly activates TGFB1/TGFB2/TGFB3, COL1A2/COL1A1/COL3A1 and MMP2/MMP9.
Diacylglycerol activates PLCB1 group and PRKCB.
D-Glucose indirectly inhibits G6PD.
G6PD has lost its interaction with NADPH.
GSR has lost its interaction with Glutathione.

Genes
G6PD (100590496): glucose-6-phosphate 1-dehydrogenase isoform X1 [K00036; EC 1.1.1.49, 1.1.1.363]
GAPDH (100583761): glyceraldehyde-3-phosphate dehydrogenase [K00134; EC 1.2.1.12]
115832285: glyceraldehyde-3-phosphate dehydrogenase-like [K00134; EC 1.2.1.12]
PDHA1 (100587584): pyruvate dehydrogenase E1 component subunit alpha, somatic form, mitochondrial [K00161; EC 1.2.4.1]
PDHA2 (100595000): pyruvate dehydrogenase E1 component subunit alpha, testis-specific form, mitochondrial isoform X1 [K00161; EC 1.2.4.1]
PDHB (100606854): pyruvate dehydrogenase E1 component subunit beta, mitochondrial [K00162; EC 1.2.4.1]
SDHA (100593202): succinate dehydrogenase [ubiquinone] flavoprotein subunit, mitochondrial isoform X1 [K00234; EC 1.3.5.1]
100600690: LOW QUALITY PROTEIN: succinate dehydrogenase [ubiquinone] flavoprotein subunit, mitochondrial-like [K00234; EC 1.3.5.1]
101177207: LOW QUALITY PROTEIN: succinate dehydrogenase [ubiquinone] flavoprotein subunit, mitochondrial-like [K00234; EC 1.3.5.1]
115833880: LOW QUALITY PROTEIN: succinate dehydrogenase [ubiquinone] flavoprotein subunit, mitochondrial-like [K00234; EC 1.3.5.1]
115834056: LOW QUALITY PROTEIN: succinate dehydrogenase [ubiquinone] flavoprotein subunit, mitochondrial-like [K00234; EC 1.3.5.1]
SDHB (100582706): succinate dehydrogenase [ubiquinone] iron-sulfur subunit, mitochondrial [K00235; EC 1.3.5.1]
SDHC (100607083): succinate dehydrogenase cytochrome b560 subunit, mitochondrial isoform X1 [K00236]
SDHD (100584747): succinate dehydrogenase [ubiquinone] cytochrome b small subunit, mitochondrial isoform X1 [K00237]
100590500: succinate dehydrogenase (ubiquinone) membrane anchor subunit [K00237]
GSR (100584281): glutathione reductase, mitochondrial isoform X1 [K00383; EC 1.8.1.7]
100605926: cytochrome b-c1 complex subunit Rieske, mitochondrial isoform X1 [K00411; EC 7.1.1.8]
CYTB (16545231): cytochrome b [K00412]
100604545: ubiquinol-cytochrome c reductase cytochrome c1 subunit [K00413]
100593270: cytochrome b-c1 complex subunit 1, mitochondrial isoform X1 [K00414]
100592631: cytochrome b-c1 complex subunit 2, mitochondrial [K00415]
100589568: ubiquinol-cytochrome c reductase subunit 6 [K00416]
100604897: ubiquinol-cytochrome c reductase subunit 7 [K00417]
100601353: ubiquinol-cytochrome c reductase subunit 8 [K00418]
100601682: ubiquinol-cytochrome c reductase subunit 9 [K00419]
100605939: ubiquinol-cytochrome c reductase subunit 10 [K00420]
GYS1 (100579728): glycogen [starch] synthase, muscle isoform X1 [K00693; EC 2.4.1.11]
GYS2 (101177222): glycogen [starch] synthase, liver [K00693; EC 2.4.1.11]
GFPT2 (100582237): glutamine--fructose-6-phosphate aminotransferase [isomerizing] 2 [K00820; EC 2.6.1.16]
GFPT1 (100599112): glutamine--fructose-6-phosphate aminotransferase [isomerizing] 1 [K00820; EC 2.6.1.16]
PDK2 (100597085): pyruvate dehydrogenase kinase, isozyme 2 isoform X1 [K00898; EC 2.7.11.2]
PDK3 (100598085): pyruvate dehydrogenase kinase, isozyme 3 [K00898; EC 2.7.11.2]
PDK4 (100605243): pyruvate dehydrogenase kinase, isozyme 4 [K00898; EC 2.7.11.2]
PIK3CD (100580872): phosphatidylinositol 4,5-bisphosphate 3-kinase catalytic subunit delta isoform isoform X1 [K00922; EC 2.7.1.153]
PIK3CB (100584384): phosphatidylinositol 4,5-bisphosphate 3-kinase catalytic subunit beta isoform isoform X1 [K00922; EC 2.7.1.153]
PIK3CA (100588218): phosphatidylinositol 4,5-bisphosphate 3-kinase catalytic subunit alpha isoform [K00922; EC 2.7.1.153]
PTEN (100605147): phosphatidylinositol 3,4,5-trisphosphate 3-phosphatase and dual-specificity protein phosphatase PTEN [K01110; EC 3.1.3.16, 3.1.3.48, 3.1.3.67]
100592115: angiotensin-converting enzyme [K01283; EC 3.4.15.1]
105737894: LOW QUALITY PROTEIN: angiotensin-converting enzyme-like protein Ace3 [K01283; EC 3.4.15.1]
CMA1 (100590719): chymase isoform X1 [K01329; EC 3.4.21.39]
CTSD (100582697): cathepsin D [K01379; EC 3.4.23.5]
REN (100592810): renin [K01380; EC 3.4.23.15]
MMP2 (100597186): 72 kDa type IV collagenase isoform X1 [K01398; EC 3.4.24.24]
MMP9 (100587873): matrix metalloproteinase-9 [K01403; EC 3.4.24.35]
ATP8 (16545237): ATP synthase F0 subunit 8 [K02125]
ATP6 (16545236): ATP synthase F0 subunit 6 [K02126]
ATP5PB (100601615): ATP synthase F(0) complex subunit B1, mitochondrial [K02127]
ATP5MC2 (100580736): ATP synthase F(0) complex subunit C2, mitochondrial isoform X1 [K02128]
ATP5MC1 (100581336): ATP synthase F(0) complex subunit C1, mitochondrial [K02128]
ATP5MC3 (100584861): ATP synthase F(0) complex subunit C3, mitochondrial [K02128]
ATP5PF (100586928): ATP synthase-coupling factor 6, mitochondrial isoform X2 [K02131]
ATP5F1A (100606561): ATP synthase subunit alpha, mitochondrial [K02132]
ATP5F1B (100583743): ATP synthase subunit beta, mitochondrial [K02133; EC 7.1.2.2]
ATP5F1D (100600336): ATP synthase subunit delta, mitochondrial isoform X1 [K02134]
ATP5F1E (100607086): ATP synthase subunit epsilon, mitochondrial [K02135]
ATP5F1C (100584984): ATP synthase subunit gamma, mitochondrial isoform X1 [K02136]
ATP5PO (100587731): ATP synthase subunit O, mitochondrial [K02137]
ATP5PD (100580901): ATP synthase subunit d, mitochondrial [K02138]
COX1 (16545239): cytochrome c oxidase subunit I [K02256; EC 7.1.1.9]
COX2 (16545238): cytochrome c oxidase subunit II [K02261]
COX3 (16545230): cytochrome c oxidase subunit III [K02262]
100584639: cytochrome c oxidase subunit 4 [K02263]
100597359: cytochrome c oxidase subunit 4 [K02263]
100582955: cytochrome c oxidase subunit 5a [K02264]
100588957: cytochrome c oxidase subunit 5a [K02264]
100595152: cytochrome c oxidase subunit 5b [K02265]
100582575: cytochrome c oxidase subunit 6a [K02266]
100595948: cytochrome c oxidase subunit 6a [K02266]
100606627: cytochrome c oxidase subunit 6b [K02267]
105738321: cytochrome c oxidase subunit 6b [K02267]
100588890: cytochrome c oxidase subunit 6c [K02268]
100585631: cytochrome c oxidase subunit 7a [K02270]
COX7A2L (100596162): cytochrome c oxidase subunit 7a [K02270]
100596832: cytochrome c oxidase subunit 7a [K02270]
100591930: cytochrome c oxidase subunit 7b [K02271]
100602515: cytochrome c oxidase subunit 7b [K02271]
115837591: cytochrome c oxidase subunit 7b [K02271]
100579903: cytochrome c oxidase subunit 7c [K02272]
115832449: cytochrome c oxidase subunit 8 [K02273]
115833541: cytochrome c oxidase subunit 8 [K02273]
115834767: cytochrome c oxidase subunit 8 [K02273]
NFKB1 (100581655): nuclear factor NF-kappa-B p105 subunit isoform X1 [K02580]
PIK3R3 (100591270): phosphatidylinositol 3-kinase regulatory subunit gamma isoform X1 [K02649]
PIK3R2 (100599301): phosphatidylinositol 3-kinase regulatory subunit beta [K02649]
PIK3R1 (100605788): phosphatidylinositol 3-kinase regulatory subunit alpha isoform X1 [K02649]
PRKCA (100591651): protein kinase C alpha type isoform X1 [K02677; EC 2.7.11.13]
GSK3B (100606885): glycogen synthase kinase-3 beta isoform X1 [K03083; EC 2.7.11.26]
ND1 (16545241): NADH dehydrogenase subunit 1 [K03878; EC 7.1.1.2]
ND2 (16545240): NADH dehydrogenase subunit 2 [K03879; EC 7.1.1.2]
ND3 (16545229): NADH dehydrogenase subunit 3 [K03880; EC 7.1.1.2]
ND4 (16545234): NADH dehydrogenase subunit 4 [K03881; EC 7.1.1.2]
ND4L (16545235): NADH dehydrogenase subunit 4L [K03882; EC 7.1.1.2]
ND5 (16545233): NADH dehydrogenase subunit 5 [K03883; EC 7.1.1.2]
ND6 (16545232): NADH dehydrogenase subunit 6 [K03884; EC 7.1.1.2]
NDUFS1 (100581296): NADH-ubiquinone oxidoreductase 75 kDa subunit, mitochondrial [K03934; EC 7.1.1.2]
NDUFS2 (100603263): NADH dehydrogenase [ubiquinone] iron-sulfur protein 2, mitochondrial isoform X1 [K03935; EC 7.1.1.2]
NDUFS3 (100581013): NADH dehydrogenase [ubiquinone] iron-sulfur protein 3, mitochondrial [K03936; EC 7.1.1.2]
NDUFS4 (100590696): NADH dehydrogenase [ubiquinone] iron-sulfur protein 4, mitochondrial isoform X1 [K03937]
100580677: NADH dehydrogenase (ubiquinone) Fe-S protein 5 [K03938]
100607157: NADH dehydrogenase (ubiquinone) Fe-S protein 5 [K03938]
NDUFS5 (115837547): NADH dehydrogenase [ubiquinone] iron-sulfur protein 5 [K03938]
NDUFS6 (100601147): NADH dehydrogenase [ubiquinone] iron-sulfur protein 6, mitochondrial [K03939]
NDUFS7 (100601339): NADH dehydrogenase [ubiquinone] iron-sulfur protein 7, mitochondrial isoform X1 [K03940; EC 7.1.1.2]
NDUFS8 (100583320): NADH dehydrogenase [ubiquinone] iron-sulfur protein 8, mitochondrial isoform X1 [K03941; EC 7.1.1.2]
NDUFV1 (100580871): NADH dehydrogenase [ubiquinone] flavoprotein 1, mitochondrial isoform X1 [K03942; EC 7.1.1.2]
NDUFV2 (100600027): NADH dehydrogenase [ubiquinone] flavoprotein 2, mitochondrial [K03943; EC 7.1.1.2]
NDUFV3 (100596062): NADH dehydrogenase [ubiquinone] flavoprotein 3, mitochondrial isoform X2 [K03944]
NDUFA1 (115833278): NADH dehydrogenase [ubiquinone] 1 alpha subcomplex subunit 1 [K03945]
100601477: NADH dehydrogenase (ubiquinone) 1 alpha subcomplex subunit 2 [K03946]
NDUFA2 (100605663): NADH dehydrogenase [ubiquinone] 1 alpha subcomplex subunit 2 [K03946]
NDUFA3 (100606613): NADH dehydrogenase [ubiquinone] 1 alpha subcomplex subunit 3 [K03947]
115834433: NADH dehydrogenase (ubiquinone) 1 alpha subcomplex subunit 3 [K03947]
COXFA4 (100588090): cytochrome c oxidase subunit NDUFA4 [K03948]
115836001: NADH dehydrogenase (ubiquinone) 1 alpha subcomplex subunit 4 [K03948]
NDUFA5 (100580691): NADH dehydrogenase [ubiquinone] 1 alpha subcomplex subunit 5 [K03949]
100583725: NADH dehydrogenase (ubiquinone) 1 alpha subcomplex subunit 5 [K03949]
100587987: NADH dehydrogenase (ubiquinone) 1 alpha subcomplex subunit 5 [K03949]
100604070: NADH dehydrogenase (ubiquinone) 1 alpha subcomplex subunit 5 [K03949]
NDUFA6 (100606552): NADH dehydrogenase [ubiquinone] 1 alpha subcomplex subunit 6 [K03950]
NDUFA7 (100588818): NADH dehydrogenase [ubiquinone] 1 alpha subcomplex subunit 7 [K03951]
NDUFA8 (100582034): NADH dehydrogenase [ubiquinone] 1 alpha subcomplex subunit 8 [K03952]
NDUFA9 (100586090): NADH dehydrogenase [ubiquinone] 1 alpha subcomplex subunit 9, mitochondrial [K03953]
NDUFA10 (100602594): NADH dehydrogenase [ubiquinone] 1 alpha subcomplex subunit 10, mitochondrial isoform X1 [K03954]
100582744: NADH dehydrogenase (ubiquinone) 1 alpha/beta subcomplex 1, acyl-carrier protein [K03955]
NDUFAB1 (100598663): acyl carrier protein, mitochondrial [K03955]
NDUFA11 (100586588): NADH dehydrogenase [ubiquinone] 1 alpha subcomplex subunit 11 [K03956]
NDUFB1 (100603049): NADH dehydrogenase [ubiquinone] 1 beta subcomplex subunit 1 [K03957]
115834798: NADH dehydrogenase (ubiquinone) 1 beta subcomplex subunit 1 [K03957]
NDUFB2 (100583181): NADH dehydrogenase [ubiquinone] 1 beta subcomplex subunit 2, mitochondrial isoform X2 [K03958]
NDUFB3 (100591674): NADH dehydrogenase [ubiquinone] 1 beta subcomplex subunit 3 [K03959]
NDUFB4 (100595831): NADH dehydrogenase [ubiquinone] 1 beta subcomplex subunit 4 [K03960]
NDUFB5 (100592262): NADH dehydrogenase [ubiquinone] 1 beta subcomplex subunit 5, mitochondrial isoform X1 [K03961]
NDUFB6 (100597315): NADH dehydrogenase [ubiquinone] 1 beta subcomplex subunit 6 [K03962]
NDUFB7 (100607066): NADH dehydrogenase [ubiquinone] 1 beta subcomplex subunit 7 [K03963]
NDUFB8 (100603586): NADH dehydrogenase [ubiquinone] 1 beta subcomplex subunit 8, mitochondrial [K03964]
NDUFB9 (100584104): NADH dehydrogenase [ubiquinone] 1 beta subcomplex subunit 9 [K03965]
NDUFB10 (100602977): NADH dehydrogenase [ubiquinone] 1 beta subcomplex subunit 10 isoform X1 [K03966]
NDUFC1 (100583388): NADH dehydrogenase [ubiquinone] 1 subunit C1, mitochondrial [K03967]
NDUFC2 (100584534): NADH dehydrogenase [ubiquinone] 1 subunit C2 [K03968]
AGTR1 (100603931): type-1 angiotensin II receptor isoform X3 [K04166]
TGFBR2 (100606849): TGF-beta receptor type-2 isoform X2 [K04388; EC 2.7.11.30]
RAC1 (100604516): ras-related C3 botulinum toxin substrate 1 [K04392]
MAPK9 (100581677): mitogen-activated protein kinase 9 isoform X1 [K04440; EC 2.7.11.24]
MAPK10 (100602081): mitogen-activated protein kinase 10 isoform X2 [K04440; EC 2.7.11.24]
MAPK8 (100605285): mitogen-activated protein kinase 8 isoform X1 [K04440; EC 2.7.11.24]
MAPK11 (100580599): mitogen-activated protein kinase 11 isoform X5 [K04441; EC 2.7.11.24]
MAPK13 (100595369): mitogen-activated protein kinase 13 isoform X2 [K04441; EC 2.7.11.24]
MAPK14 (100600225): mitogen-activated protein kinase 14 isoform X1 [K04441; EC 2.7.11.24]
AKT1 (100587109): RAC-alpha serine/threonine-protein kinase [K04456; EC 2.7.11.1]
AKT2 (100587864): RAC-beta serine/threonine-protein kinase isoform X1 [K04456; EC 2.7.11.1]
AKT3 (100604331): RAC-gamma serine/threonine-protein kinase isoform X1 [K04456; EC 2.7.11.1]
SMAD2 (100589735): mothers against decapentaplegic homolog 2 isoform X1 [K04500]
CAMK2D (100580290): calcium/calmodulin-dependent protein kinase type II subunit delta isoform X30 [K04515; EC 2.7.11.17]
CAMK2B (100591995): calcium/calmodulin-dependent protein kinase type II subunit beta isoform X1 [K04515; EC 2.7.11.17]
CAMK2G (100597007): calcium/calmodulin-dependent protein kinase type II subunit gamma isoform X1 [K04515; EC 2.7.11.17]
CAMK2A (100600165): calcium/calmodulin-dependent protein kinase type II subunit alpha isoform X1 [K04515; EC 2.7.11.17]
INS (100586809): insulin isoform X2 [K04526]
INSR (100597533): insulin receptor isoform X1 [K04527; EC 2.7.10.1]
TGFBR1 (100592854): TGF-beta receptor type-1 isoform X1 [K04674; EC 2.7.11.30]
SP1 (100585963): transcription factor Sp1 [K04684]
RELA (100588439): transcription factor p65 [K04735]
RYR2 (100598810): ryanodine receptor 2 isoform X1 [K04962]
PLN (100604158): cardiac phospholamban [K05852]
ATP2A1 (100582347): sarcoplasmic/endoplasmic reticulum calcium ATPase 1 isoform X1 [K05853; EC 7.2.2.10]
ATP2A3 (100586790): sarcoplasmic/endoplasmic reticulum calcium ATPase 3 isoform X1 [K05853; EC 7.2.2.10]
ATP2A2 (100597073): sarcoplasmic/endoplasmic reticulum calcium ATPase 2 [K05853; EC 7.2.2.10]
PLCB1 (100597115): 1-phosphatidylinositol 4,5-bisphosphate phosphodiesterase beta-1 isoform X1 [K05858; EC 3.1.4.11]
PLCB4 (100600507): 1-phosphatidylinositol 4,5-bisphosphate phosphodiesterase beta-4 isoform X3 [K05858; EC 3.1.4.11]
PLCB3 (100600865): 1-phosphatidylinositol 4,5-bisphosphate phosphodiesterase beta-3 [K05858; EC 3.1.4.11]
PLCB2 (100606558): 1-phosphatidylinositol 4,5-bisphosphate phosphodiesterase beta-2 isoform X1 [K05858; EC 3.1.4.11]
VDAC1 (100595164): voltage-dependent anion-selective channel protein 1 [K05862]
SLC25A5 (100582353): ADP/ATP translocase 2 [K05863]
SLC25A31 (100599131): ADP/ATP translocase 4 isoform X1 [K05863]
SLC25A4 (100601532): ADP/ATP translocase 1 [K05863]
PRKCD (100591028): protein kinase C delta type [K06068; EC 2.7.11.13]
COL1A2 (100595865): collagen alpha-2(I) chain [K06236]
COL1A1 (100604090): collagen alpha-1(I) chain [K06236]
CD36 (100597566): platelet glycoprotein 4 [K06259]
PPP1CB (100587142): serine/threonine-protein phosphatase PP1-beta catalytic subunit [K06269; EC 3.1.3.16]
PPP1CA (100603005): serine/threonine-protein phosphatase PP1-alpha catalytic subunit [K06269; EC 3.1.3.16]
PPP1CC (100605408): serine/threonine-protein phosphatase PP1-gamma catalytic subunit isoform X1 [K06269; EC 3.1.3.16]
SLC2A4 (100587831): solute carrier family 2, facilitated glucose transporter member 4 isoform X1 [K07191]
MTOR (100594291): serine/threonine-protein kinase mTOR isoform X1 [K07203; EC 2.7.11.1]
PPARA (100602258): peroxisome proliferator-activated receptor alpha isoform X1 [K07294]
SLC2A1 (100594511): solute carrier family 2, facilitated glucose transporter member 1 [K07299]
RAC2 (100598232): ras-related C3 botulinum toxin substrate 2 [K07860]
100595279: cytochrome b-245 light chain [K08009]
NCF2 (100580270): neutrophil cytosol factor 2 [K08010]
NCF1 (100580160): neutrophil cytosol factor 1 [K08011]
NCF4 (100580049): neutrophil cytosolic factor 4 [K08012]
CPT2 (100594710): carnitine O-palmitoyltransferase 2, mitochondrial [K08766; EC 2.3.1.21]
PPIF (100588210): peptidyl-prolyl cis-trans isomerase F, mitochondrial [K09565; EC 5.2.1.8]
AGT (100605443): angiotensinogen [K09821]
NDUFB11 (100598012): NADH dehydrogenase [ubiquinone] 1 beta subcomplex subunit 11, mitochondrial [K11351]
NDUFA12 (100579680): NADH dehydrogenase [ubiquinone] 1 alpha subcomplex subunit 12 [K11352]
NDUFA13 (100581538): NADH dehydrogenase [ubiquinone] 1 alpha subcomplex subunit 13 [K11353]
TNNI3 (100590739): troponin I, cardiac muscle [K12044]
NOS3 (100592456): nitric oxide synthase, endothelial isoform X1 [K13242; EC 1.14.13.39]
TGFB1 (100581386): transforming growth factor beta-1 proprotein isoform X2 [K13375]
TGFB2 (100596183): transforming growth factor beta-2 proprotein isoform X1 [K13376]
TGFB3 (100591391): transforming growth factor beta-3 proprotein [K13377]
VDAC2 (100588414): voltage-dependent anion-selective channel protein 2 [K15040]
VDAC3 (100589402): voltage-dependent anion-selective channel protein 3 isoform X2 [K15041]
IRS1 (100607873): insulin receptor substrate 1 [K16172]
PTPA (100601847): serine/threonine-protein phosphatase 2A activator isoform X1 [K17605]
TBC1D4 (100606378): TBC1 domain family member 4 isoform X1 [K17902]
PRKCZ (100585698): protein kinase C zeta type isoform X1 [K18952; EC 2.7.11.13]
CPT1B (100591075): carnitine O-palmitoyltransferase 1, muscle isoform [K19523; EC 2.3.1.21]
PRKCB (100590939): protein kinase C beta type isoform X2 [K19662; EC 2.7.11.13]
PRKCG (100601464): protein kinase C gamma type [K19663; EC 2.7.11.13]
COL3A1 (100587191): collagen alpha-1(III) chain [K19720]
AGER (101178250): advanced glycosylation end product-specific receptor isoform X1 [K19722]
CYBB (100605123): cytochrome b-245 heavy chain [K21421; EC 1.-.-.-]
MPC1L (100582850): mitochondrial pyruvate carrier 1-like protein [K22138]
MPC1 (100593936): mitochondrial pyruvate carrier 1 [K22138]
MPC2 (100602582): mitochondrial pyruvate carrier 2 [K22139]
SMAD3 (100583279): mothers against decapentaplegic homolog 3 isoform X1 [K23605]
PARP1 (100594648): poly [ADP-ribose] polymerase 1 [K24070; EC 2.4.2.30]
